Organism: Glycine max
Source: SoyCyc table of 20230103 (computationally predicted pathway/genome database)

Reactions in order:
1. S-adenosyl-L-methionine + GTP + a reduced two electron carrier => (8S)-3',8-cyclo-7,8-dihydroguanosine 5'-triphosphate + L-methionine + 5'-deoxyadenosine + an oxidized electron carrier + H+ (EC 4.1.99.22)
   enzyme: GTP 3',8'-cyclase, encoded by Glyma.20G102700, Glyma.08G157800, Glyma.15G268400
2. (8S)-3',8-cyclo-7,8-dihydroguanosine 5'-triphosphate => cyclic pyranopterin phosphate + diphosphate (EC 4.6.1.17)
   enzyme: cyclic pyranopterin monophosphate synthase, encoded by Glyma.20G102700
3. cyclic pyranopterin phosphate + 2 thiocarboxylated [small subunit of molybdopterin synthase] + H2O => molybdopterin + 2 small subunit of molybdopterin synthase + 3 H+ (EC 2.8.1.12)
   enzyme: molybdopterin synthase, encoded by Glyma.20G043800, Glyma.07G235100, Glyma.07G235000, Glyma.06G321300
   follows step 5
4. a small subunit of molybdopterin synthase + ATP + H+ => a carboxy-adenylated [small subunit of molybdopterin synthase] + diphosphate (EC 2.7.7.80)
   enzyme: molybdopterin-synthase adenylyltransferase, encoded by Glyma.02G293600, Glyma.12G010000, Glyma.14G020732, Glyma.14G019100
5. a carboxy-adenylated [small subunit of molybdopterin synthase] + a [molybdopterin synthase sulfurtransferase]-S-sulfanyl-L-cysteine + a reduced two electron carrier => a thiocarboxylated [small subunit of molybdopterin synthase] + a [molybdopterin synthase sulfurtransferase]-L-cysteine + AMP + an oxidized electron carrier + H+ (EC 2.8.1.11)
   enzyme: molybdopterin synthase sulfurtransferase, encoded by Glyma.02G293600, Glyma.12G010000, Glyma.14G020732, Glyma.14G019100
6. H+ + molybdopterin + ATP => adenylyl-molybdopterin + diphosphate (EC 2.7.7.75)
   enzyme: molybdopterin adenylyltransferase, encoded by Glyma.16G121250, Glyma.02G272700, Glyma.14G045450
   follows step 3
7. adenylyl-molybdopterin + molybdate + H+ => MoO2-molybdopterin cofactor + AMP + H2O (EC 2.10.1.1)
   enzyme: molybdopterin molybdotransferase, encoded by Glyma.16G121250, Glyma.02G272700, Glyma.14G045450
8. L-cysteine + an [L-cysteine desulfurase]-L-cysteine <=> L-alanine + an [L-cysteine desulfurase]-S-sulfanyl-L-cysteine (EC 2.8.1.7)
   enzyme: L-cysteine:[protein cysteine] sulfurtransferase, encoded by Glyma.08G156300, Glyma.01G197100, Glyma.15G127400, Glyma.11G044600, Glyma.09G021000, Glyma.05G191000, Glyma.05G191100

Genes (21): Glyma.20G102700, Glyma.08G157800, Glyma.15G268400, Glyma.20G043800, Glyma.07G235100, Glyma.07G235000, Glyma.06G321300, Glyma.02G293600, Glyma.12G010000, Glyma.14G020732, Glyma.14G019100, Glyma.16G121250, Glyma.02G272700, Glyma.14G045450, Glyma.08G156300, Glyma.01G197100, Glyma.15G127400, Glyma.11G044600, Glyma.09G021000, Glyma.05G191000, Glyma.05G191100

Pathway name: molybdenum cofactor biosynthesis

Identifier: PWY-6823
Pathway class: Molybdenum-Containing Cofactor Biosynthesis
Linked pathways: molybdopterin -> molybdenum cofactor biosynthesis
Evidence in the reference record: experimental

Summary (from the reference record of this pathway):
General Background The transition element molybdenum (Mo) has been long known as an essential micronutrient across the kingdoms of plants, animals, fungi and bacteria. However, molybdate itself is catalytically inactive and, with the exception of bacterial nitrogenase, needs to be activated through complexation by a special cofactor. There are several molybdenum cofactors, including molybdopterin (MPT), guanylyl molybdenum cofactor (MGD), cytidylyl molybdenum cofactor, or others [PMID 1587808]. The chemical nature and biosynthesis of molybdenum cofactors have been investigated in detail in bacteria [PMID 7836363, 8514783, 8514782, 1587808, 14761975] and plants [PMID 16669776, 16784786, 12147719, 16234918, 9421926]. All of the different cofactors are synthesized from molybdopterin (MPT). The variability of the molybdenum cofactors found in bacteria is achieved by the attachment of GMP, AMP, IMP, or CMP to the phosphate group of MPT. The MPT structure is conserved in all organisms and it has been demonstrated that its biosynthesis is preserved in bacteria and plants alike. It is produced from GTP via cyclic pyranopterin monophosphate (precursor Z) in two steps catalyzed by cyclic pyranopterin monophosphate synthase and molybdopterin synthase [PMID 7890743]. The small subunits of MPT synthases from different organisms (such as the bacterial MoaD protein) contain a double glycine motif at the C terminus. The free carboxylate group of the terminal glycine is activated by an accessory protein (MoeB in bacteria, MOCS3 in humans and Cnx5 in plants) to a carboxy-adenylate form, which is then sulfurylated by a sulfurase, resulting in a thiocarboxylate. Each small subunit in the complex donates the sulfur atom of the thiocarboxylate to cyclic pyranopterin monophosphate, resulting in formation of molybdopterin [PMID 11459846]. The insertion of Mo into molybdopterin, forming the biologically active prosthetic group, is catalyzed in eukaryotes by a multifunctional two-domain protein. The protein first activates molybdopterin to adenylyl-molybdopterin [PMID 15504727, 9341109, 11554796, 12590921, 10823911] and then inserts molybdate into the cofactor in a step that involves AMP cleavage [PMID 16636046, 15504727]. In a somewhat analogous manner, in Escherichia coli the MoeA protein mediates ligation of Mo to molybdopterin while the MogA protein enhances this process in an ATP-dependent manner [PMID 17198377]. The insertion of Mo coincides with the release of copper bound to the molybdopterin dithiolate sulfur [PMID 15306815] which seems to play a more stabilizing role of MPT-AMP than being actively involved in Mo insertion [PMID 16636046]. About This Pathway A difference between the prokaryotic and eukaryotic pathways occurs early in the pathway. In the bacterial pathway, the cysteine desulfurase (IscS) transfers a sulfur atom from L-cysteine directly to the small subunit of the MPT synthase, MoaD. In the eukaryotic pathway the sulfur from L-cysteine is first transferred to a cysteine desulfurylase (NFS1) [PMID 18650437], which transfers it to the sulfurylase domain of MOCS3. The latter transfers the sulfur to the small subunit of the molybdopterin synthase. Other differences between the two pathways are at the enzyme level. Some of the eukaryotic enzymes are fusion proteins with two functional domains, each catalyzing a different step in the pathway, while the bacterial proteins are single domain enzymes and catalyze only a single step.
